Pentose phosphate pathway - Arthrobacter zhaoxinii
KEGG pathway azx00030
Organism: Arthrobacter zhaoxinii (Prokaryotes > Bacteria > Actinomycetota > Arthrobacter)
Genes are placed on KEGG's reference pathway by orthology. The organism may not use every step.
Class: Metabolism > Carbohydrate metabolism

The pentose phosphate pathway is a process of glucose turnover that produces NADPH as reducing equivalents and pentoses as essential parts of nucleotides. There are two different phases in the pathway. One is irreversible oxidative phase in which glucose-6P is converted to ribulose-5P by oxidative decarboxylation, and NADPH is generated. The other is reversible non-oxidative phase in which phosphorylated sugars are interconverted to generate xylulose-5P, ribulose-5P, and ribose-5P. Phosphoribosyl pyrophosphate (PRPP) formed from ribose-5P is an activated compound used in the biosynthesis of histidine and purine/pyrimidine nucleotides. This pathway map also shows the Entner-Doudoroff pathway where 6-P-gluconate is dehydrated and then cleaved into pyruvate and glyceraldehyde-3P.

[Pentose phosphate pathway (Pentose phosphate cycle) (module M00004, complete in this genome)]
1) beta-D-Glucose 6-phosphate => D-Glucono-1,5-lactone 6-phosphate. beta-D-Glucose 6-phosphate + NADP+ <=> D-Glucono-1,5-lactone 6-phosphate + NADPH + H+ (R02736, EC 1.1.1.363, 1.1.1.49). Catalysed by glucose-6-phosphate 1-dehydrogenase: zwf (N2K95_08360). Alternatively: beta-D-Glucose 6-phosphate + NAD+ <=> D-Glucono-1,5-lactone 6-phosphate + NADH + H+ (R10907, EC 1.1.1.363). Catalysed by glucose-6-phosphate 1-dehydrogenase: zwf.
2) D-Glucono-1,5-lactone 6-phosphate => 6-Phospho-D-gluconate. D-Glucono-1,5-lactone 6-phosphate + H2O <=> 6-Phospho-D-gluconate (R02035, EC 3.1.1.31). Catalysed by 6-phosphogluconolactonase: pgl (N2K95_08350).
3) 6-Phospho-D-gluconate => D-Ribulose 5-phosphate. 6-Phospho-D-gluconate + NADP+ <=> D-Ribulose 5-phosphate + CO2 + NADPH + H+ (R01528, EC 1.1.1.44). Catalysed by 6-phosphogluconate dehydrogenase: gndA (N2K95_10150). Alternatively: 6-Phospho-D-gluconate + NAD+ <=> D-Ribulose 5-phosphate + CO2 + NADH + H+ (R10221, EC 1.1.1.343). Catalysed by 6-phosphogluconate dehydrogenase: gndA.
4) D-Ribulose 5-phosphate <=> D-Xylulose 5-phosphate (R01529, EC 5.1.3.1). Catalysed by ribulose-phosphate 3-epimerase: rpe (N2K95_07160).
5) From the product of step 3: D-Ribulose 5-phosphate <=> D-Ribose 5-phosphate. D-Ribose 5-phosphate <=> D-Ribulose 5-phosphate (R01056, EC 5.3.1.6). Catalysed by ribose 5-phosphate isomerase B: N2K95_09970, N2K95_15895.
6) D-Ribose 5-phosphate + D-Xylulose 5-phosphate <=> Sedoheptulose 7-phosphate + D-Glyceraldehyde 3-phosphate. Sedoheptulose 7-phosphate + D-Glyceraldehyde 3-phosphate <=> D-Ribose 5-phosphate + D-Xylulose 5-phosphate (R01641, EC 2.2.1.1). Catalysed by transketolase: tkt (N2K95_08375).
7) Sedoheptulose 7-phosphate + D-Glyceraldehyde 3-phosphate <=> D-Erythrose 4-phosphate + D-Fructose 6-phosphate (R08575, EC 2.2.1.2). Catalysed by transaldolase: tal (N2K95_08370).
8) D-Erythrose 4-phosphate + D-Xylulose 5-phosphate <=> D-Fructose 6-phosphate + D-Glyceraldehyde 3-phosphate. D-Fructose 6-phosphate + D-Glyceraldehyde 3-phosphate <=> D-Erythrose 4-phosphate + D-Xylulose 5-phosphate (R01067, EC 2.2.1.1). Catalysed by transketolase: tkt.
9) D-Fructose 6-phosphate <=> alpha-D-Glucose 6-phosphate. alpha-D-Glucose 6-phosphate <=> D-Fructose 6-phosphate (R13199, EC 5.3.1.9). Catalysed by glucose-6-phosphate isomerase: N2K95_08365.
10) alpha-D-Glucose 6-phosphate <=> beta-D-Glucose 6-phosphate (R02739, EC 5.3.1.9). Catalysed by glucose-6-phosphate isomerase: N2K95_08365.

[Formaldehyde assimilation, ribulose monophosphate pathway (module M00345, complete in this genome)]
1) D-Ribulose 5-phosphate + Formaldehyde <=> D-arabino-Hex-3-ulose 6-phosphate (R05338, EC 4.1.2.43). Catalysed by 3-hexulose-6-phosphate synthase: hxlA (N2K95_01635).
2) D-arabino-Hex-3-ulose 6-phosphate <=> D-Fructose 6-phosphate (R05339, EC 5.3.1.27). Catalysed by 6-phospho-3-hexuloisomerase: hxlB (N2K95_01640).
3) D-Fructose 6-phosphate => D-Fructose 1,6-bisphosphate. ATP + D-Fructose 6-phosphate <=> ADP + D-Fructose 1,6-bisphosphate (R00756, EC 2.7.1.11). Catalysed by ATP-dependent phosphofructokinase / diphosphate-dependent phosphofructokinase: N2K95_12855.
4) D-Fructose 1,6-bisphosphate <=> D-Glyceraldehyde 3-phosphate. D-Fructose 1,6-bisphosphate <=> Glycerone phosphate + D-Glyceraldehyde 3-phosphate (R01068, EC 4.1.2.13). Catalysed by fructose-bisphosphate aldolase, class II: N2K95_00850, fbaA (N2K95_00885).

[Further reactions]
D-Ribose 5-phosphate <=> 5-Phospho-alpha-D-ribose 1-diphosphate. ATP + D-Ribose 5-phosphate <=> AMP + 5-Phospho-alpha-D-ribose 1-diphosphate (R01049, EC 2.7.6.1). Catalysed by ribose-phosphate pyrophosphokinase: N2K95_04620, N2K95_09710.
D-Xylulose 5-phosphate => D-Glyceraldehyde 3-phosphate. D-Xylulose 5-phosphate + Orthophosphate <=> Acetyl phosphate + D-Glyceraldehyde 3-phosphate + H2O (R01621, EC 4.1.2.9). Catalysed by xylulose-5-phosphate/fructose-6-phosphate phosphoketolase: N2K95_00255.
D-Fructose 6-phosphate <=> D-Fructose 1,6-bisphosphate. Diphosphate + D-Fructose 6-phosphate <=> Orthophosphate + D-Fructose 1,6-bisphosphate (R00764, EC 2.7.1.90). Catalysed by ATP-dependent phosphofructokinase / diphosphate-dependent phosphofructokinase: N2K95_12855.
D-Fructose 1,6-bisphosphate => D-Fructose 6-phosphate. D-Fructose 1,6-bisphosphate + H2O <=> D-Fructose 6-phosphate + Orthophosphate (R00762, EC 3.1.3.11). Catalysed by fructose-1,6-bisphosphatase II: glpX (N2K95_04440).
alpha-D-Glucose 6-phosphate <=> beta-D-Fructose 6-phosphate (R02740, EC 5.3.1.9). Catalysed by glucose-6-phosphate isomerase: N2K95_08365.
D-Gluconic acid => 6-Phospho-D-gluconate. ATP + D-Gluconic acid <=> ADP + 6-Phospho-D-gluconate (R01737, EC 2.7.1.12). Catalysed by gluconokinase: N2K95_00160, N2K95_03130.
D-Glucono-1,5-lactone => D-Gluconic acid. D-Glucono-1,5-lactone + H2O <=> D-Gluconic acid (R01519, EC 3.1.1.17). Catalysed by gluconolactonase: N2K95_14510.
D-Ribose <=> D-Ribose 5-phosphate. ATP + D-Ribose <=> ADP + D-Ribose 5-phosphate (R01051, EC 2.7.1.15). Catalysed by ribokinase: N2K95_02600.
alpha-D-Ribose 1-phosphate <=> D-Ribose 5-phosphate (R01057, EC 5.4.2.2). Catalysed by phosphoglucomutase: pgm (N2K95_00350).
2-Deoxy-D-ribose 5-phosphate <=> D-Glyceraldehyde 3-phosphate. 2-Deoxy-D-ribose 5-phosphate <=> D-Glyceraldehyde 3-phosphate + Acetaldehyde (R01066, EC 4.1.2.4). Catalysed by deoxyribose-phosphate aldolase: deoC (N2K95_04860).
Deoxyribose <=> 2-Deoxy-D-ribose 5-phosphate. 2-Deoxy-D-ribose 5-phosphate + ADP <=> Deoxyribose + ATP (R02750, EC 2.7.1.15). Catalysed by ribokinase: N2K95_02600.

[Other genes on the map]
N2K95_14490: glucose 1-dehydrogenase [K22969; EC 1.1.1.47]

[Compounds on the reference map, across all species]
Pyruvate; D-Glucose; D-Fructose 6-phosphate; D-Ribose 5-phosphate; D-Glyceraldehyde 3-phosphate; 5-Phospho-alpha-D-ribose 1-diphosphate; D-Ribose; 3-Phospho-D-glycerate; D-Glucono-1,5-lactone; D-Ribulose 5-phosphate; 2-Dehydro-3-deoxy-D-gluconate; beta-D-Glucose; D-Xylulose 5-phosphate; D-Gluconic acid; D-Glycerate; D-Erythrose 4-phosphate; 6-Phospho-D-gluconate; D-Fructose 1,6-bisphosphate; D-Glyceraldehyde; alpha-D-Ribose 1-phosphate; 2-Phospho-D-glycerate; alpha-D-Glucose 6-phosphate; 2-Deoxy-D-ribose 1-phosphate; 2-Deoxy-D-ribose 5-phosphate; D-Ribose 1,5-bisphosphate; beta-D-Glucose 6-phosphate; D-Ribulose 1,5-bisphosphate; 6-Phospho-2-dehydro-D-gluconate; D-Glucono-1,5-lactone 6-phosphate; Deoxyribose; Sedoheptulose; 2-Amino-2-deoxy-D-gluconate; 2-Dehydro-3-deoxy-6-phospho-D-gluconate; Sedoheptulose 7-phosphate; D-arabino-Hex-3-ulose 6-phosphate; 2-Keto-D-gluconic acid; D-Glucosaminate-6-phosphate

[Modules complete in this genome]
Formaldehyde assimilation, ribulose monophosphate pathway (M00345)
Pentose phosphate pathway (Pentose phosphate cycle) (M00004)
PRPP biosynthesis, ribose-5P => PRPP (M00005)
Pentose phosphate pathway, oxidative phase, glucose-6P => ribulose-5P (M00006)
Pentose phosphate pathway, non-oxidative phase, fructose-6P => ribose-5P (M00007)

[Related pathways]
Glycolysis / Gluconeogenesis; Pentose and glucuronate interconversions; Galactose metabolism; Purine metabolism; Pyrimidine metabolism; Histidine metabolism; Glyoxylate and dicarboxylate metabolism; Vitamin B6 metabolism
